A KEGG organism pathway
Organism: Chlorella variabilis (Eukaryotes > Plants > Green algae > Trebouxiophyceae)
The steps and any description are KEGG's general ones. This genome's genes are matched to them by orthology.

[Reactions]
- L-Methionine => S-Adenosyl-L-methionine. Orthophosphate + Diphosphate + S-Adenosyl-L-methionine <=> ATP + L-Methionine + H2O (R00177, EC 2.5.1.6). Catalysed by S-adenosylmethionine synthetase: CHLNCDRAFT_145246.
- cis-beta-D-Glucosyl-2-hydroxycinnamate => cis-2-Hydroxycinnamate. cis-beta-D-Glucosyl-2-hydroxycinnamate + H2O <=> cis-2-Hydroxycinnamate + D-Glucose (R04998, EC 3.2.1.21). Catalysed by beta-glucosidase: CHLNCDRAFT_50621.
- 3-Dehydroshikimate => 3,5-Dehydroshikimate. 3-Dehydroshikimate + NADP+ <=> 3,5-Dehydroshikimate + NADPH + H+ (R12885, EC 1.1.1.25). Catalysed by 3-dehydroquinate dehydratase / shikimate dehydrogenase: CHLNCDRAFT_143054.

This pathway is Biosynthesis of various plant secondary metabolites - Chlorella variabilis.
KEGG pathway cvr00999
Class: Metabolism > Biosynthesis of other secondary metabolites
